4 hydroxyphenylacetate catabolism in Olivibacter sitiensis DSM 17696
Subsystem of EMBL GEMs Olivibacter sitiensis DSM 17696, a genome-scale metabolic model of Olivibacter sitiensis DSM 17696. It holds 8 reactions and 5 genes.
The model file names no subsystems; reactions are grouped by the subsystem or pathway that their identifiers have in BiGG, VMH, KEGG or MetaCyc, so a group may be only a fragment of its pathway.

- FADH2 + O2 + 4-Hydroxyphenylacetate => FAD + H2O + 3-4-Dihydroxyphenylacetate in the cytosol. 4 hydroxyphenylacetate 3 monooxygenase FADH2 (EC 1.14.14.9), encoded by WP_028296904.1.
- O2 + 3-4-Dihydroxyphenylacetate => H+ + 2-Hydroxy-5-carboxymethylmuconate-Semialdehyde in the cytosol. 3 4 dihydroxyphenylacetate 2 3 dioxygenase (EC 1.13.11.15), encoded by WP_028296021.1.
- H2O + NAD+ + 2-Hydroxy-5-carboxymethylmuconate-Semialdehyde => 2 H+ + NADH + 5-Carboxymethyl-2-hydroxymuconate in the cytosol. 4 carboxy 2 hydroxymuconate 6 semialdehyde dehydrogenase (EC 1.2.1.60), no gene assigned.
- 5-Carboxymethyl-2-hydroxymuconate => 5-Carboxy-2-oxohept-3-enedioate in the cytosol. 5 carboxymethyl 2 hydroxymuconate delta isomerase (EC 5.3.3.10), encoded by WP_028298358.1.
- H+ + 5-Carboxy-2-oxohept-3-enedioate => CO2 + 2-Hydroxyhepta-2-4-dienedioate in the cytosol. 5 carboxy 2 oxohept 3 enedioate decarboxylation, encoded by WP_028295275.1 or WP_028295470.1.
- H2O + 2-Hydroxyhepta-2-4-dienedioate => 4-Hydroxy-2-ketopimelate in the cytosol. 2hh24dd hydratase, no gene assigned.
- 4-Hydroxy-2-ketopimelate => Pyruvate + Succinic semialdehyde in the cytosol. 4h2kpi Lyase (EC 4.1.2.52), no gene assigned.
- H+ + NADH + O2 + 4-Hydroxyphenylacetate => H2O + NAD+ + 3-4-Dihydroxyphenylacetate in the cytosol. 4 hydroxyphenylacetate 3 monooxygenase nadh (EC 1.14.14.9), encoded by WP_028296904.1.